# A0A8I6ASC5
Organism: Rattus norvegicus (translated from human by orthology)
Evidence: text mining, prediction, high-throughput screens or automatic expansion of pathway diagrams; not curated as such by hand
Identifier: A0A8I6ASC5

Text-mined or predicted regulation:
Hnf4a induces transcription of A0A8I6ASC5 [ExTRI; PMID 11916906]
Thra (Thyroid hormone receptor alpha) induces transcription of A0A8I6ASC5 [ExTRI; PMID 11916906]
Transcription factors without a cited paper, each regulates transcription of A0A8I6ASC5: A0A8I5ZMQ8 [ARACNe-GTEx, PAZAR, DoRothEA confidence D]; A6JIQ4 [ENCODE-proximal]; E2f4, Egr1, Ets1, Fos, Foxa1, Foxp1, Gata3, Mitf [PAZAR, DoRothEA confidence D]